Organism: Streptomyces vietnamensis. Proteins placed by automatic annotation (unreviewed entries).

Other members. Genes: SVTN_31620 (A0A0B5I272)

Pathway: phytoene biosynthesis (carotenoid biosynthesis) in Streptomyces vietnamensis.
